# RNA processing > organelle machinery > pre-mRNA splicing > mitochondrial RNA splicing > group-II intron splicing > type-II splicing factor (nMAT3/4)

Organism: Helianthus annuus
Source: MapMan bin assignment (PLAZA 5.0)

Genes assigned to this bin (2):
- HanXRQChr17g0536801
- HanXRQChr13g0395821

Identifier: 16.11.4.2.1.3
Parent bin: RNA processing > organelle machinery > pre-mRNA splicing > mitochondrial RNA splicing > group-II intron splicing
